Ether lipid metabolism in Collimonas fungivorans (strain Ter331)
Subsystem of Path2Models BMID000000142025, a genome-scale metabolic model of Collimonas fungivorans (strain Ter331). It holds 6 reactions and 5 genes.
The model assigns no subsystems; reactions are grouped by the KEGG pathway of their KEGG reaction, so a group may be only a fragment of its pathway. Arrows are two-way because the pipeline did not curate directions.

1. Plasmanylcholine 2-acylhydrolase (MNXR47457_i), EC 3.1.1.4
   1-alkyl-sn-glycero-3-phosphocholine + fatty acid anion <-> 2-acyl-1-alkyl-sn-glycero-3-phosphocholine + H2O  (intracellular)
   Genes: CFU_1369
   KEGG R07387

2. Acyl-CoA:1-alkyl-sn-glycero-3-phosphocholine O-acyltransferase (MNXR7814_i), EC 2.3.1.23, 2.3.1.63
   1-alkyl-sn-glycero-3-phosphocholine + acyl-CoA <-> CoA + 2-acyl-1-alkyl-sn-glycero-3-phosphocholine  (intracellular)
   Genes: CFU_1369
   KEGG R03438

3. Plasmenylethanolamine 2-acylhydrolase (MNXR36416_i), EC 3.1.1.4
   1-(alk-1-enyl)-sn-glycero-3-phosphoethanolamine + fatty acid anion <-> 1-(alk-1-enyl)-2-acyl-sn-glycero-3-phosphoethanolamine + H2O  (intracellular)
   Genes: CFU_1369
   KEGG R07379

4. Plasmenylethanolamine ethanolamine phosphohydrolase (MNXR17265_i), EC 3.1.4.3
   H(+) + phosphoethanolamine + 1-O-(alk-1-enyl)-2-O-acylglycerol <-> 1-(alk-1-enyl)-2-acyl-sn-glycero-3-phosphoethanolamine + H2O  (intracellular)
   Genes: CFU_0030 or CFU_0341 or CFU_0674 or CFU_3159
   KEGG R07381

5. Acyl-CoA:1-alkenylglycerophosphoethanolamine O-acyltransferase (MNXR26371_i), EC 2.3.1.121
   CoA + 1-(alk-1-enyl)-2-acyl-sn-glycero-3-phosphoethanolamine <-> acyl-CoA + 1-(alk-1-enyl)-sn-glycero-3-phosphoethanolamine  (intracellular)
   Genes: CFU_1369
   KEGG R04413

6. R07384 (MNXR17268_i), EC 2.7.8.1
   H(+) + 1-(alk-1-enyl)-2-acyl-sn-glycero-3-phosphoethanolamine + CMP <-> 1-O-(alk-1-enyl)-2-O-acylglycerol + CDP-ethanolamine(1-)  (intracellular)
   Genes: CFU_0030 or CFU_0341 or CFU_0674 or CFU_3159
   KEGG R07384

Genes: CFU_1369, CFU_0030, CFU_0341, CFU_0674, CFU_3159